A KEGG organism pathway
Organism: Acidipropionibacterium virtanenii (Prokaryotes > Bacteria > Actinomycetota > Acidipropionibacterium)
Genes are placed on KEGG's reference pathway by orthology. The organism may not use every step.

## Reaction sequence 1 (genes listed for only part of it)
1) Sulfur-carrier protein => Adenylyl-[sulfur-carrier protein]. Reaction R07459. No gene is listed for this step.
2) Adenylyl-[sulfur-carrier protein] => Thiocarboxy-[sulfur-carrier protein]. Reaction R07461. No gene is listed for this step.
3) New starting compound: L-Tyrosine => Iminoglycine. Reaction R10246. No gene is listed for this step.
4) 1-Deoxy-D-xylulose 5-phosphate + Iminoglycine + Thiocarboxy-[sulfur-carrier protein] => 2-[(2R,5Z)-2-Carboxy-4-methylthiazol-5(2H)-ylidene]ethyl phosphate. 1-Deoxy-D-xylulose 5-phosphate + Iminoglycine + Thiocarboxy-[sulfur-carrier protein] <=> 2-[(2R,5Z)-2-Carboxy-4-methylthiazol-5(2H)-ylidene]ethyl phosphate + Sulfur-carrier protein + 2 H2O (R10247, EC 2.8.1.10). Catalysed by thiazole synthase: thiG (JS278_00136).
5) 2-[(2R,5Z)-2-Carboxy-4-methylthiazol-5(2H)-ylidene]ethyl phosphate => 2-(2-Carboxy-4-methylthiazol-5-yl)ethyl phosphate. Reaction R09977. No gene is listed for this step.
6) New starting compound: Aminoimidazole ribotide => 4-Amino-2-methyl-5-(phosphooxymethyl)pyrimidine. Aminoimidazole ribotide + S-Adenosyl-L-methionine <=> 4-Amino-2-methyl-5-(phosphooxymethyl)pyrimidine + 5'-Deoxyadenosine + L-Methionine + Formate + CO (R03472, EC 4.1.99.17). Catalysed by phosphomethylpyrimidine synthase: thiC (JS278_00170).
7) 4-Amino-2-methyl-5-(phosphooxymethyl)pyrimidine => 4-Amino-5-hydroxymethyl-2-methylpyrimidine diphosphate. ATP + 4-Amino-2-methyl-5-(phosphooxymethyl)pyrimidine <=> ADP + 4-Amino-5-hydroxymethyl-2-methylpyrimidine diphosphate (R04509, EC 2.7.4.7). Catalysed by hydroxymethylpyrimidine/phosphomethylpyrimidine kinase: thiD (JS278_03019).
8) 4-Amino-5-hydroxymethyl-2-methylpyrimidine diphosphate + 2-(2-Carboxy-4-methylthiazol-5-yl)ethyl phosphate => Thiamin monophosphate. 4-Amino-5-hydroxymethyl-2-methylpyrimidine diphosphate + 2-(2-Carboxy-4-methylthiazol-5-yl)ethyl phosphate <=> Thiamin monophosphate + Diphosphate + CO2 (R10712, EC 2.5.1.3). Catalysed by thiamine-phosphate pyrophosphorylase: thiE_1 (JS278_02069), thiE_2 (JS278_03018).
9) Thiamin monophosphate => Thiamin diphosphate. ATP + Thiamin monophosphate <=> ADP + Thiamin diphosphate (R00617, EC 2.7.4.16). Catalysed by thiamine-monophosphate kinase: thiL (JS278_01432).

## Reaction sequence 2 (genes listed for only part of it)
1) 5-(2-Hydroxyethyl)-4-methylthiazole => 4-Methyl-5-(2-phosphooxyethyl)thiazole. Reaction R04448. No gene is listed for this step.
2) New starting compound: 4-Amino-5-hydroxymethyl-2-methylpyrimidine => 4-Amino-2-methyl-5-(phosphooxymethyl)pyrimidine. ATP + 4-Amino-5-hydroxymethyl-2-methylpyrimidine <=> ADP + 4-Amino-2-methyl-5-(phosphooxymethyl)pyrimidine (R03471, EC 2.7.1.49). Catalysed by hydroxymethylpyrimidine/phosphomethylpyrimidine kinase: thiD.
3) 4-Amino-2-methyl-5-(phosphooxymethyl)pyrimidine => 4-Amino-5-hydroxymethyl-2-methylpyrimidine diphosphate. Reaction R04509 (thiD), as in step 7 of reaction sequence 1.
4) 4-Amino-5-hydroxymethyl-2-methylpyrimidine diphosphate + 4-Methyl-5-(2-phosphooxyethyl)thiazole => Thiamin monophosphate. 4-Amino-5-hydroxymethyl-2-methylpyrimidine diphosphate + 4-Methyl-5-(2-phosphooxyethyl)thiazole <=> Diphosphate + Thiamin monophosphate (R03223, EC 2.5.1.3). Catalysed by thiamine-phosphate pyrophosphorylase: thiE_1, thiE_2.

## Further reactions
* Thiamin monophosphate => Thiamine. Thiamin monophosphate + H2O <=> Thiamine + Orthophosphate (R02135, EC 3.1.3.100). Catalysed by ribosome biogenesis GTPase / thiamine phosphate phosphatase: rsgA (JS278_01495).
* Thiamin diphosphate => Thiamin monophosphate. Thiamin diphosphate + H2O <=> Thiamin monophosphate + Orthophosphate (R00615, EC 3.6.1.-). Catalysed by ribosome biogenesis GTPase / thiamine phosphate phosphatase: rsgA.
* Thiamin diphosphate => Thiamin triphosphate. Thiamin diphosphate + ADP <=> Thiamin triphosphate + AMP (R11319, EC 2.7.4.3). Catalysed by adenylate kinase: adk (JS278_00966).
* D-Glyceraldehyde 3-phosphate + Pyruvate => 1-Deoxy-D-xylulose 5-phosphate. Pyruvate + D-Glyceraldehyde 3-phosphate <=> 1-Deoxy-D-xylulose 5-phosphate + CO2 (R05636, EC 2.2.1.7). Catalysed by 1-deoxy-D-xylulose-5-phosphate synthase: dxs (JS278_01765).
* [Enzyme]-cysteine + L-Cysteine => [Enzyme]-S-sulfanylcysteine. [Enzyme]-cysteine + L-Cysteine <=> [Enzyme]-S-sulfanylcysteine + L-Alanine (R07460, EC 2.8.1.7). Catalysed by cysteine desulfurase: iscS (JS278_01567).

The pathway described above: Thiamine metabolism - Acidipropionibacterium virtanenii
KEGG pathway acij00730
Class: Metabolism > Metabolism of cofactors and vitamins
